Pathway: Phosphotransferase system (PTS) - Tichowtungia aerotolerans
KEGG pathway taer02060
Organism: Tichowtungia aerotolerans (Prokaryotes > Bacteria > Kiritimatiellota > Tichowtungia)
The steps and any description are KEGG's general ones. This genome's genes are matched to them by orthology.
Class: Environmental Information Processing > Membrane transport

[Interactions and regulation (reference wiring, genes placed by orthology)]
* ptsP activates GT409_08605 [ptsH]/GT409_12660 [ptsH] by phosphorylation.
* Nitrogen is linked to GT409_01290 [ptsN] group (GT409_01290 [ptsN], GT409_07150 [ptsN], GT409_08435 [ptsN], GT409_13585 [ptsN], GT409_15275 [ptsN]) (relation type not given).

[Genes]
* ptsP (GT409_12665): phosphoenolpyruvate--protein phosphotransferase [K08483; EC 2.7.3.9]
* GT409_08605: HPr family phosphocarrier protein [K02784]
* GT409_12660: HPr family phosphocarrier protein [K02784]
* ptsP (GT409_03555): phosphoenolpyruvate--protein phosphotransferase [K08484; EC 2.7.3.9]
* GT409_01290: PTS transporter subunit EIIA [K02806; EC 2.7.1.-]
* GT409_07150: PTS transporter subunit EIIA [K02806; EC 2.7.1.-]
* GT409_08435: PTS transporter subunit EIIA [K02806; EC 2.7.1.-]
* GT409_13585: PTS transporter subunit EIIA [K02806; EC 2.7.1.-]
* GT409_15275: PTS transporter subunit EIIA [K02806; EC 2.7.1.-]
